EMBL GEMs Corynebacterium stationis 622 DSM 20302: Glycine and Serine Metabolism
Organism: Corynebacterium stationis 622 DSM 20302
10 reactions and 11 genes.
The model file names no subsystems; reactions are grouped by the subsystem or pathway that their identifiers have in BiGG, VMH, KEGG or MetaCyc, so a group may be only a fragment of its pathway.

1. D-serine dehydrogenase (DSERDHr)
   NADP+ + D-Serine <-> 2-Aminomalonate semialdehyde + H+ + NADPH  (cytosol)
   Genes: CSTAT_RS00950 or cmrA

2. L-serine dehydrogenase (LSERDHr), EC 1.1.1.276
   NADP+ + L-Serine <-> 2-Aminomalonate semialdehyde + H+ + NADPH  (cytosol)
   Genes: CSTAT_RS00950 or cmrA

3. Glycerate kinase (GLYCK2), EC 2.7.1.31
   ATP + (R)-Glycerate -> D-Glycerate 2-phosphate + ADP + H+  (cytosol)
   Genes: CSTAT_RS05095

4. Phosphoglycerate dehydrogenase (PGCD), EC 1.1.1.95
   3-Phospho-D-glycerate + NAD+ -> 3-Phosphohydroxypyruvate + H+ + NADH  (cytosol)
   Genes: serA or CSTAT_RS09640

5. Phosphoserine transaminase (PSERT), EC 2.6.1.52
   3-Phosphohydroxypyruvate + L-Glutamate -> 2-Oxoglutarate + O-Phospho-L-serine  (cytosol)
   Genes: serC

6. Phosphoserine phosphatase (L-serine) (PSP_L), EC 3.1.3.3
   H2O + O-Phospho-L-serine -> Phosphate + L-Serine  (cytosol)
   Genes: CSTAT_RS06630 or CSTAT_RS01940 or WP_075723468.1

7. Glycine hydroxymethyltransferase, reversible (GHMT2r), EC 2.1.2.1
   L-Serine + 5,6,7,8-Tetrahydrofolate <-> Glycine + H2O + 5,10-Methylenetetrahydrofolate  (cytosol)
   Genes: glyA

8. L-serine deaminase (SERD_L), EC 4.3.1.19
   L-Serine -> Ammonium + Pyruvate  (cytosol)
   Genes: CSTAT_RS06115

9. D-serine deaminase (SERD_D), EC 4.3.1.18
   D-Serine -> Ammonium + Pyruvate  (cytosol)
   Genes: CSTAT_RS06115

10. L-threonine dehydrogenase (THRD), EC 1.1.1.103
   NAD+ + L-Threonine -> L-2-Amino-3-oxobutanoate + H+ + NADH  (cytosol)